DTTP biosynthesis in Aliidiomarina iranensis

Class: Pyrimidine metabolism. Proteins placed by automatic annotation (unreviewed entries).

Member: thymidylate synthase (EC 2.1.1.45). Genes: thyA (CWE08_02870, A0A432W334)
  dUMP + (6R)-5,10-methylene-5,6,7,8-tetrahydrofolate = 7,8-dihydrofolate + dTMP [RHEA:12104]
